Organism: Helianthus annuus

Inferred computationally, by protein orthology, from the curated rice pathway; names of forms and residue numbers follow that pathway's proteins.

Steps:

Step 1. GDP-mannose 4,6-dehydratase
GDP-Man [cytosol] → H2O [cytosol] + GDP-4-dehydro-6-deoxy-D-mannose [cytoplasm]
Catalysed by: GDP-mannose 4,6-dehydratase [Golgi membrane], GDP-mannose 4,6-dehydratase activity (EC 4.2.1.47)
Where:
  GDP-Man = GDP-alpha-D-mannose(2-)
  GDP-4-dehydro-6-deoxy-D-mannose = GDP-4-dehydro-6-deoxy-alpha-D-mannose
  GDP-mannose 4,6-dehydratase = any of Homologues of UDP-glucuronate 4-epimerase (LOC_OS09G32670.1), LOC110889491, Homologues of UDP-glucuronate 4-epimerase (LOC_OS02G54890.1), Homologues of NAD dependent epimerase/dehydratase family protein (LOC_OS08G03570.1), LOC110872571, Homologues of UDP-glucuronate 4-epimerase (LOC_OS03G14540.1), Homologues of UEL-1, Homologues of NAD dependent epimerase/dehydratase family domain containing protein (LOC_OS03G17000.1), LOC110913581
  Homologues of UDP-glucuronate 4-epimerase (LOC_OS09G32670.1) = any of LOC110908559, LOC110927277
  Homologues of UDP-glucuronate 4-epimerase (LOC_OS02G54890.1) = any of LOC118482729, LOC110928921, LOC110940374
  Homologues of NAD dependent epimerase/dehydratase family protein (LOC_OS08G03570.1) = any of LOC110918468, LOC110920876, LOC110937460, LOC110863908
  Homologues of UDP-glucuronate 4-epimerase (LOC_OS03G14540.1) = any of LOC110931105, HanXRQr2_Chr13g0617271, HanXRQr2_Chr13g0615591, LOC110915639, HanXRQr2_Chr13g0615321, HanXRQr2_Chr13g0615951, HanXRQr2_Chr13g0615121, HanXRQr2_Chr13g0615041, LOC110900281, LOC110917666, LOC110897658, HanXRQr2_Chr13g0615271, HanXRQr2_Chr13g0617441, HanXRQr2_Chr13g0617661
  Homologues of UEL-1 = any of LOC110918468, LOC110920876, LOC110937460, LOC110863908
  Homologues of NAD dependent epimerase/dehydratase family domain containing protein (LOC_OS03G17000.1) = any of HanXRQr2_Chr16g0740771, LOC110938605, HanXRQr2_Chr13g0616781
Leads on, in another pathway, to: GDP-L-fucose synthase

Members (29): HanXRQr2_Chr13g0615041, HanXRQr2_Chr13g0615121, HanXRQr2_Chr13g0615271, HanXRQr2_Chr13g0615321, HanXRQr2_Chr13g0615591, HanXRQr2_Chr13g0615951, HanXRQr2_Chr13g0616781, HanXRQr2_Chr13g0617271, HanXRQr2_Chr13g0617441, HanXRQr2_Chr13g0617661, HanXRQr2_Chr16g0740771, LOC110863908, LOC110872571, LOC110889491, LOC110897658, LOC110900281, LOC110908559, LOC110913581, LOC110915639, LOC110917666, LOC110918468, LOC110920876, LOC110927277, LOC110928921, LOC110931105, LOC110937460, LOC110938605, LOC110940374, LOC118482729

Name of the pathway: GDP-D-rhamnose biosynthesis
Plant Reactome R-HAN-1119428

Part of: Carbohydrate metabolism